A KEGG organism pathway
Organism: Candidatus Methanogranum gryphiswaldense (Prokaryotes > Archaea > Thermoplasmatota > Methanogranum)
Projected from a reference pathway through KEGG orthologs, so not all of it need apply to this organism.

## Reaction sequence 1
1. L-Aspartate => 4-Phospho-L-aspartate. ATP + L-Aspartate <=> ADP + 4-Phospho-L-aspartate (R00480, EC 2.7.2.4). Catalysed by aspartate kinase: KRP56_07270.
2. 4-Phospho-L-aspartate => L-Aspartate 4-semialdehyde. L-Aspartate 4-semialdehyde + Orthophosphate + NADP+ <=> 4-Phospho-L-aspartate + NADPH + H+ (R02291, EC 1.2.1.11). Catalysed by aspartate-semialdehyde dehydrogenase: asd (KRP56_02675).
3. L-Aspartate 4-semialdehyde => (2S,4S)-4-Hydroxy-2,3,4,5-tetrahydrodipicolinate. L-Aspartate 4-semialdehyde + Pyruvate <=> (2S,4S)-4-Hydroxy-2,3,4,5-tetrahydrodipicolinate + H2O (R10147, EC 4.3.3.7). Catalysed by 4-hydroxy-tetrahydrodipicolinate synthase: dapA (KRP56_07260).
4. (2S,4S)-4-Hydroxy-2,3,4,5-tetrahydrodipicolinate => 2,3,4,5-Tetrahydrodipicolinate. 2,3,4,5-Tetrahydrodipicolinate + NAD+ + H2O <=> (2S,4S)-4-Hydroxy-2,3,4,5-tetrahydrodipicolinate + NADH + H+ (R04198, EC 1.17.1.8). Catalysed by 4-hydroxy-tetrahydrodipicolinate reductase: dapB (KRP56_07265). Alternatively: 2,3,4,5-Tetrahydrodipicolinate + NADP+ + H2O <=> (2S,4S)-4-Hydroxy-2,3,4,5-tetrahydrodipicolinate + NADPH + H+ (R04199, EC 1.17.1.8). Catalysed by 4-hydroxy-tetrahydrodipicolinate reductase: dapB.
5. 2,3,4,5-Tetrahydrodipicolinate <=> LL-2,6-Diaminoheptanedioate. LL-2,6-Diaminoheptanedioate + 2-Oxoglutarate <=> 2,3,4,5-Tetrahydrodipicolinate + L-Glutamate + H2O (R07613, EC 2.6.1.83). Catalysed by LL-diaminopimelate aminotransferase: KRP56_07285.
6. LL-2,6-Diaminoheptanedioate <=> meso-2,6-Diaminoheptanedioate (R02735, EC 5.1.1.7). Catalysed by diaminopimelate epimerase: dapF (KRP56_07280).
7. meso-2,6-Diaminoheptanedioate => L-Lysine. meso-2,6-Diaminoheptanedioate <=> L-Lysine + CO2 (R00451, EC 4.1.1.20). Catalysed by diaminopimelate decarboxylase: lysA (KRP56_07275).

## Reaction sequence 2 (genes listed for only part of it)
1. L-Aspartate => 4-Phospho-L-aspartate. Reaction R00480 (KRP56_07270), as in step 1 of reaction sequence 1.
2. 4-Phospho-L-aspartate => L-Aspartate 4-semialdehyde. Reaction R02291 (asd), as in step 2 of reaction sequence 1.
3. L-Aspartate 4-semialdehyde => (2S,4S)-4-Hydroxy-2,3,4,5-tetrahydrodipicolinate. Reaction R10147 (dapA), as in step 3 of reaction sequence 1.
4. (2S,4S)-4-Hydroxy-2,3,4,5-tetrahydrodipicolinate => 2,3,4,5-Tetrahydrodipicolinate. Reaction R04198 (dapB), as in step 4 of reaction sequence 1. Alternatively: Reaction R04199 (dapB), as in step 4 of reaction sequence 1.
5. 2,3,4,5-Tetrahydrodipicolinate => N-Succinyl-2-L-amino-6-oxoheptanedioate. Reaction R04365. No gene is listed for this step.
6. N-Succinyl-2-L-amino-6-oxoheptanedioate <=> N-Succinyl-LL-2,6-diaminoheptanedioate. N-Succinyl-LL-2,6-diaminoheptanedioate + 2-Oxoglutarate <=> N-Succinyl-2-L-amino-6-oxoheptanedioate + L-Glutamate (R04475, EC 2.6.1.17). Catalysed by acetylornithine/N-succinyldiaminopimelate aminotransferase: KRP56_05005.
7. N-Succinyl-LL-2,6-diaminoheptanedioate => LL-2,6-Diaminoheptanedioate. N-Succinyl-LL-2,6-diaminoheptanedioate + H2O <=> Succinate + LL-2,6-Diaminoheptanedioate (R02734, EC 3.5.1.18). Catalysed by succinyl-diaminopimelate desuccinylase: KRP56_00305.
8. LL-2,6-Diaminoheptanedioate <=> meso-2,6-Diaminoheptanedioate. Reaction R02735 (dapF), as in step 6 of reaction sequence 1.
9. meso-2,6-Diaminoheptanedioate => L-Lysine. Reaction R00451 (lysA), as in step 7 of reaction sequence 1.

## Further reactions
* 2-Oxoglutarate + Acetyl-CoA => (R)-2-Hydroxybutane-1,2,4-tricarboxylate. Acetyl-CoA + H2O + 2-Oxoglutarate <=> (R)-2-Hydroxybutane-1,2,4-tricarboxylate + CoA (R00271, EC 2.3.3.14). Catalysed by methanogen homocitrate synthase: KRP56_01640.
* (R)-2-Hydroxybutane-1,2,4-tricarboxylate <=> (Z)-But-1-ene-1,2,4-tricarboxylate. (R)-2-Hydroxybutane-1,2,4-tricarboxylate <=> (Z)-But-1-ene-1,2,4-tricarboxylate + H2O (R03444, EC 4.2.1.114). Catalysed by methanogen homoaconitase large subunit: KRP56_01645; methanogen homoaconitase small subunit: KRP56_01650, KRP56_05135.
* (Z)-But-1-ene-1,2,4-tricarboxylate <=> Homoisocitrate. Homoisocitrate <=> (Z)-But-1-ene-1,2,4-tricarboxylate + H2O (R04371, EC 4.2.1.114). Catalysed by methanogen homoaconitase large subunit: KRP56_01645; methanogen homoaconitase small subunit: KRP56_01650, KRP56_05135.
* Homoisocitrate <=> 2-Oxoadipate. Homoisocitrate + NAD+ <=> 2-Oxoadipate + CO2 + NADH + H+ (R01934, EC 1.1.1.87). Catalysed by homoisocitrate dehydrogenase: KRP56_05915; methanogen homoisocitrate dehydrogenase: KRP56_01655.
* L-Lysine <=> (2R,3R)-3-Methylornithine (R10010, EC 5.4.99.58). Catalysed by methylornithine synthase: pylB (KRP56_05620).
* (2R,3R)-3-Methylornithine + L-Lysine => (2R,3R)-3-Methylornithinyl-N6-lysine. L-Lysine + (2R,3R)-3-Methylornithine + ATP <=> (2R,3R)-3-Methylornithinyl-N6-lysine + Products of ATP breakdown (R10011, EC 6.3.2.59). Catalysed by 3-methylornithine--L-lysine ligase: pylC (KRP56_05615).
* (2R,3R)-3-Methylornithinyl-N6-lysine => (2R,3R)-3-Methylglutamyl-5-semialdehyde-N6-lysine. (2R,3R)-3-Methylornithinyl-N6-lysine + NAD+ + H2O <=> (2R,3R)-3-Methylglutamyl-5-semialdehyde-N6-lysine + Ammonia + NADH + H+ (R10012, EC 1.4.1.-). Catalysed by 3-methylornithyl-N6-L-lysine dehydrogenase: pylD (KRP56_05610).
* L-Homoserine <=> L-Aspartate 4-semialdehyde. L-Homoserine + NAD+ <=> L-Aspartate 4-semialdehyde + NADH + H+ (R01773, EC 1.1.1.3). Catalysed by homoserine dehydrogenase: KRP56_06500.
* L-Homoserine <=> L-Aspartate 4-semialdehyde. L-Homoserine + NADP+ <=> L-Aspartate 4-semialdehyde + NADPH + H+ (R01775, EC 1.1.1.3). Catalysed by homoserine dehydrogenase: KRP56_06500.

Name of this pathway: Lysine biosynthesis - Candidatus Methanogranum gryphiswaldense
KEGG pathway meuz00300
Class: Metabolism > Amino acid metabolism

## Modules complete in this genome
* Lysine biosynthesis, DAP aminotransferase pathway, aspartate => lysine (M00527)
* 2-Oxocarboxylic acid chain extension, 2-oxoglutarate => 2-oxoadipate => 2-oxopimelate => 2-oxosuberate (M00608)
